Carbohydrate metabolism > gluconeogenesis > pyruvate orthophosphate dikinase activity > pyruvate orthophosphate dikinase
Erigeron canadensis, MapMan bin assignment (PLAZA 5.0)

Identifier: 3.10.2.1
Parent bin: Carbohydrate metabolism > gluconeogenesis > pyruvate orthophosphate dikinase activity

Genes assigned to this bin (1):
- ECA240G3955
